A KEGG organism pathway
Organism: Sideroxydans lithotrophicus (Prokaryotes > Bacteria > Betaproteobacteria > Sideroxydans)
The steps and any description are KEGG's general ones. This genome's genes are matched to them by orthology.

[Genes]
- Slit_0787: preprotein translocase, SecY subunit [K03076]
- Slit_0754: preprotein translocase, SecE subunit [K03073]
- Slit_1069: preprotein translocase, SecG subunit [K03075]
- Slit_0961: protein-export membrane protein SecD [K03072]
- Slit_0962: protein-export membrane protein SecF [K03074]
- Slit_0960: preprotein translocase, YajC subunit [K03210]
- Slit_2994: membrane protein insertase, YidC/Oxa1 family domain containing protein [K03217]
- Slit_2708: preprotein translocase, SecA subunit [K03070; EC 7.4.2.8]
- Slit_2612: protein-export protein SecB [K03071]
- Slit_2741: signal recognition particle protein [K03106; EC 3.6.5.4]
- ffs (Slit_R0020): SRP RNA; RNA component of signal recognition particle [K01983]
- Slit_2369: signal recognition particle-docking protein FtsY [K03110]
- Slit_0632: twin-arginine translocation protein, TatA/E family subunit [K03116]
- Slit_2671: twin-arginine translocation protein, TatA/E family subunit [K03116]
- Slit_0633: twin-arginine translocation protein, TatB subunit [K03117]
- Slit_0634: Sec-independent protein translocase, TatC subunit [K03118]
- Slit_1280: signal peptidase I [K03100; EC 3.4.21.89]
- Slit_2283: signal peptidase I [K03100; EC 3.4.21.89]
- Slit_2089: lipoprotein signal peptidase [K03101; EC 3.4.23.36]

This pathway is Protein export - Sideroxydans lithotrophicus.
KEGG pathway slt03060
Class: Genetic Information Processing > Folding, sorting and degradation
